CoA synthesis in Clostridium baratii str Sullivan
Subsystem of AGORA2 Clostridium baratii str Sullivan, a genome-scale metabolic model of Clostridium baratii str Sullivan, version 2.01. It holds 8 reactions and 6 genes.

1. acyl-carrier protein synthase, EC 2.7.8.7
   apoprotein + CoA -> acyl carrier protein + H+ + adenosine 3,5-bismonophosphate(4-)  (cytosol)
   Genes: U729_RS03880

2. 2 dehydropantoate 2 reductase, EC 1.1.1.169
   2-Dehydropantoate + H+ + NADPH <-> NADP+ + (R)-Pantoate  (cytosol)
   Genes: U729_RS06970

3. Pantothenate Kinase, EC 2.7.1.33
   ATP + (R)-Pantothenate -> D-4-Phosphopantothenate + ADP + H+  (cytosol)
   Genes: U729_RS06290

4. Phosphopantothenate-Cysteine Ligase, EC 6.3.2.-, 6.3.2.5
   D-4-Phosphopantothenate + ATP + L-cysteine -> N-((R)-4-Phosphopantothenoyl)-L-cysteine + AMP + H+ + Diphosphate  (cytosol)
   Genes: U729_RS13945

5. Phosphopantothenoylcysteine Decarboxylase, EC 4.1.1.36
   N-((R)-4-Phosphopantothenoyl)-L-cysteine + H+ -> CO2 + Pantetheine 4-phosphate  (cytosol)
   Genes: U729_RS13945 and U729_RS13945

6. Phosphopantetheine Adenylyltransferase (Ec 2.7.7.3)
   ATP + H+ + Pantetheine 4-phosphate -> Dephospho-CoA + Diphosphate  (cytosol)
   Genes: U729_RS13860

7. Dephospho Coenzyme A Kinase, EC 2.7.1.24
   ATP + Dephospho-CoA -> ADP + CoA + H+  (cytosol)
   Genes: U729_RS09805

8. (R)-4-Phosphopantothenate:L-Cysteine Ligase Ec:6.3.2.5
   D-4-Phosphopantothenate + CTP + L-cysteine -> N-((R)-4-Phosphopantothenoyl)-L-cysteine + CMP + H+ + Diphosphate  (cytosol)
   Genes: U729_RS13945